Organism: Solanum lycopersicum
Source: MapMan bin assignment (MapMan store resource 539)

Subgroup 1 (24):
- ARF1 (auxin response factor 1)
- ARF10A (auxin response factor 10A)
- ARF10B (auxin response factor)
- ARF12 (auxin response factor 12)
- ARF16A (auxin response factor 16A)
- ARF17 (auxin response factor 17)
- ARF18 (auxin response factor 18)
- ARF19A (auxin response factor 19a)
- ARF19B (auxin response factor 19b)
- ARF24 (auxin response factor 24)
- ARF2A (auxin response factor 2A)
- ARF2B (auxin response factor 2B)
- ARF3 (auxin response factor 3)
- ARF4 (auxin response factor 4)
- ARF6A (auxin response factor 6a)
- ARF8a (auxin response factor 8a)
- ARF9 (auxin response factor 9)
- Solyc02g037530
- Solyc04g081240
- Solyc07g042260
- Solyc07g043610
- Solyc07g043620
- Solyc10g086130
- Solyc12g006350

Subgroup 2 (17):
LOC101245902, LOC101248980, LOC101249925, LOC101251495, LOC101254974, LOC101257140, LOC101264679, LOC101264981, LOC101265591, LOC101267401, LOC104648601, LOC138347246, Solyc04g079130, Solyc08g006190, Solyc08g006230, Solyc08g006240, Solyc08g075900

Subgroup 3 (9):
LOC101249569, LOC101254147, LOC101257504, LOC101268779, LOC104646413, RAV2, Solyc04g007000, Solyc08g013690, Solyc12g150121

Subgroup 4 (3):
LOC101245071 LOC101256546 Solyc10g075030

Subgroup 5 (3):
Solyc06g083600 Solyc02g094460 ABI3

MapMan bin: RNA biosynthesis > transcriptional regulation > B3  transcription factor superfamily
Identifier: 15.5.5
Parent bin: RNA biosynthesis > transcriptional regulation
Child terms with annotated genes: RNA biosynthesis > transcriptional regulation > B3  transcription factor superfamily > transcription factor (ARF) (24); RNA biosynthesis > transcriptional regulation > B3  transcription factor superfamily > transcription factor (REM) (17); RNA biosynthesis > transcriptional regulation > B3  transcription factor superfamily > transcription factor (RAV/NGATHA) (9); RNA biosynthesis > transcriptional regulation > B3  transcription factor superfamily > transcription factor (LAV-VAL) (3); RNA biosynthesis > transcriptional regulation > B3  transcription factor superfamily > transcription factor (LAV-ABI3) (3)
